5-phospho-alpha-D-ribose 1-diphosphate biosynthesis in Chelonia mydas

Class: Metabolic intermediate biosynthesis. Proteins placed by automatic annotation (unreviewed entries).

Other members. Genes: UY3_10901 (M7BV23)
